7,8-dihydroneopterin triphosphate biosynthesis in Porphyromonas circumdentaria

Class: Cofactor biosynthesis. Proteins placed by automatic annotation (unreviewed entries).

Sub-pathway: 7,8-dihydroneopterin triphosphate from GTP
Step 1 of 1: GTP cyclohydrolase I (EC 3.5.4.16). Genes: folE (SAMN02745171_00339, A0A1T4LAC3)
  GTP + H2O = 7,8-dihydroneopterin 3'-triphosphate + formate + H(+) [RHEA:17473]
